Organism: Lactuca sativa
Source: MapMan bin assignment (PLAZA 5.0)

Genes assigned to this bin (2):
- Lsat_1_v5_gn_2_107941
- Lsat_1_v5_gn_2_70580

MapMan bin: Lipid metabolism > fatty acid biosynthesis > endoplasmic reticulum-localized fatty acid elongase (FAE) system > fatty acid elongation complex > 3-hydroxyacyl-CoA dehydratase (HCD)
Identifier: 5.1.6.1.2
Parent bin: Lipid metabolism > fatty acid biosynthesis > endoplasmic reticulum-localized fatty acid elongase (FAE) system > fatty acid elongation complex
